EMBL GEMs Photobacterium profundum SS9: Folate Metabolism
Organism: Photobacterium profundum SS9
9 reactions and 7 genes.
The model file names no subsystems; reactions are grouped by the subsystem or pathway that their identifiers have in BiGG, VMH, KEGG or MetaCyc, so a group may be only a fragment of its pathway.

1. Glycolaldehyde dehydrogenase, EC 1.2.1.21
   Glycolaldehyde + H2O + NAD+ -> Glycolate + 2 H+ + NADH  (cytosol)

2. Methylenetetrahydrofolate dehydrogenase (NADP), EC 1.5.1.5
   5,10-Methylenetetrahydrofolate + NADP+ <-> 5,10-Methenyltetrahydrofolate + NADPH  (cytosol)
   Genes: WP_011219298.1 or WP_011219410.1

3. Methenyltetrahydrofolate cyclohydrolase, EC 3.5.4.9
   H2O + 5,10-Methenyltetrahydrofolate <-> 10-Formyltetrahydrofolate + H+  (cytosol)
   Genes: WP_011219298.1 or WP_011219410.1

4. Formyltetrahydrofolate deformylase, EC 3.5.1.10
   10-Formyltetrahydrofolate + H2O -> Formate + H+ + 5,6,7,8-Tetrahydrofolate  (cytosol)
   Genes: WP_011218182.1 or WP_041393962.1

5. Formate-tetrahydrofolate ligase, EC 6.3.4.3
   ATP + Formate + 5,6,7,8-Tetrahydrofolate -> 10-Formyltetrahydrofolate + ADP + Phosphate  (cytosol)
   Genes: WP_011219410.1

6. Tetrahydrofolate aminomethyltransferase, EC 2.1.2.10
   H2O + 5,10-Methenyltetrahydrofolate -> 5-Formyltetrahydrofolate + H+  (cytosol)
   Genes: WP_011217549.1

7. Aminomethyltransferase, EC 2.1.2.10
   5-Formyltetrahydrofolate + H+ -> H2O + 5,10-Methenyltetrahydrofolate  (cytosol)
   Genes: WP_011219691.1

8. 5,10-methylenetetrahydrofolate reductase (NADH), EC 1.5.1.20
   2 H+ + 5,10-Methylenetetrahydrofolate + NADH -> 5-Methyltetrahydrofolate + NAD+  (cytosol)
   Genes: WP_011217076.1

9. 5,10-methylenetetrahydrofolate reductase (NADH), EC 1.5.1.20
   H+ + 5,10-Methylenetetrahydrofolate + NADH -> 5-Methyltetrahydrofolate + NAD+  (cytosol)
   Genes: WP_011217076.1